D-glycero-D-manno-heptose 7-phosphate biosynthesis in Bordetella genomosp. 11

Class: Carbohydrate biosynthesis. Proteins placed by automatic annotation (unreviewed entries).

Sub-pathway: D-glycero-alpha-D-manno-heptose 7-phosphate and D-glycero-beta-D-manno-heptose 7-phosphate from sedoheptulose 7-phosphate
Step 1 of 1: D-sedoheptulose-7-phosphate isomerase (EC 5.3.1.28). Genes: gmhA (CAL28_01540, A0A261V192)
  2 D-sedoheptulose 7-phosphate = D-glycero-alpha-D-manno-heptose 7-phosphate + D-glycero-beta-D-manno-heptose 7-phosphate [RHEA:27489]
